Organism: Mus musculus
Source: Rat Genome Database disease ontology annotations
Evidence codes: ISO sequence orthology

Genes annotated directly (6):
- Dync1h1 (dynein cytoplasmic 1 heavy chain 1): ISO from ClinVar PMID:17576681
- Ep300 (E1A binding protein p300): ISO from ClinVar PMID:28492532
- Fat1 (FAT atypical cadherin 1): ISO from ClinVar PMID:26489027
- Itpr1 (inositol 1,4,5-trisphosphate receptor 1): ISO from ClinVar PMID:19423733
- Kif26b (kinesin family member 26B): ISO from ClinVar
- Mtcl1 (microtubule crosslinking factor 1): ISO from ClinVar PMID:23902687

Further genes annotated to more specific terms (63):
Afg3l2, Atn1, Atp5f1b, Atxn1, Atxn10, Atxn2, Atxn3, Atxn7, Bean1, Becn1, Cacna1a, Cacna1g, Camta1, Camta2, Ccdc88c, Cdh1, Dab1, Dnmt1, Eef2, Elovl4, Elovl5, Fat2, Fgf14, Grid2, Grm1,
Hmox1, Hspa5, Hspa8, Hyou1, Kcnc3, Kcnd3, Mme, Nid1, Nop56, Nptx1, Nqo1, P4hb, Pdia3, Pdyn, Pld3, Pnpt1, Ppp2r2b, Prdm16, Prkcg, Prx, Pum1, Rubcn, S100b, Samd9l, Slc18a2,
Slc9a1, Smyd3, Spg21, Sptbn2, Stub1, Tbp, Tgm6, Th, Thap11, Tmem240, Trpc3, Ttbk2, Zfhx3

Disease: autosomal dominant cerebellar ataxia
A cerebellar ataxia that has material basis in autosomal dominant inheritance.
Identifier: DOID:1441
Parent terms: is a autosomal dominant disease; is a cerebellar ataxia
Child terms with annotated genes: spinocerebellar ataxia 5 (1); spinocerebellar ataxia 1 (1); spinocerebellar ataxia 2 (1); spinocerebellar ataxia 6 (1); spinocerebellar ataxia 4 (1); spinocerebellar ataxia 7 (1); spinocerebellar ataxia 10 (1); spinocerebellar ataxia 11 (1); spinocerebellar ataxia 12 (1); spinocerebellar ataxia 13 (1); spinocerebellar ataxia 14 (1); spinocerebellar ataxia 15 (2); spinocerebellar ataxia 17 (9); autosomal dominant cerebellar ataxia, deafness and narcolepsy (1); spinocerebellar ataxia 19/22 (2); spinocerebellar ataxia 21 (1); spinocerebellar ataxia 23 (1); spinocerebellar ataxia 25 (1); spinocerebellar ataxia 26 (1); spinocerebellar ataxia 27A (1); spinocerebellar ataxia 28 (1); spinocerebellar ataxia 29 (1); spinocerebellar ataxia 31 (1); spinocerebellar ataxia 34 (1); spinocerebellar ataxia 35 (1); spinocerebellar ataxia 36 (1); spinocerebellar ataxia 37 (1); spinocerebellar ataxia 38 (1); spinocerebellar ataxia 40 (1); GRID2-related spinocerebellar ataxia (1); nonprogressive cerebellar ataxia with mental retardation (6); dentatorubral-pallidoluysian atrophy (1); spinocerebellar ataxia 27B (1); spinocerebellar ataxia 44 (1); spinocerebellar ataxia 45 (2); spinocerebellar ataxia 46 (2); cerebellar ataxia type 42 (1); cerebellar ataxia type 47 (1); cerebellar ataxia type 41 (1); cerebellar ataxia type 43 (1); cerebellar ataxia type 48 (1); Machado-Joseph disease (5); Spinocerebellar Ataxia 49 (1); Spinocerebellar Ataxia 50 (2); Spinocerebellar Ataxia 51 (1); Spinocerebellar Ataxia 42, Early-Onset, Severe, with Neurodevelopmental Deficits (1)
